Organism: Arabidopsis thaliana
Source: MapMan bin assignment (MapMan store resource 532)

Genes assigned to this bin (7):
- AT1G06020 (pfkB-like carbohydrate kinase family protein)
- AT1G06030 (pfkB-like carbohydrate kinase family protein)
- AT1G66430 (pfkB-like carbohydrate kinase family protein)
- AT2G31390 (pfkB-like carbohydrate kinase family protein)
- AT3G59480 (pfkB-like carbohydrate kinase family protein)
- AT4G10260 (pfkB-like carbohydrate kinase family protein)
- AT5G51830 (pfkB-like carbohydrate kinase family protein)

MapMan bin: Carbohydrate metabolism > sucrose metabolism > degradation > fructose kinase
Identifier: 3.1.4.4
Parent bin: Carbohydrate metabolism > sucrose metabolism > degradation
